EMBL GEMs Lonsdalea quercina subsp quercina ATCC 29281: Putative Transporters
Organism: Lonsdalea quercina subsp quercina ATCC 29281
3 reactions and 2 genes.
The model file names no subsystems; reactions are grouped by the subsystem or pathway that their identifiers have in BiGG, VMH, KEGG or MetaCyc, so a group may be only a fragment of its pathway.

reaction | equation | compartment | EC | gene rule | PMID
CYNTt2: Cyanate transport via proton symport | Cyanate [extracellular space] + H+ [extracellular space] -> Cyanate [cytosol] + H+ [cytosol] | several | - | BLU64_RS04510 | -
HPPPNt2r: 3-(3-hydroxyphenyl)propionate transport via proton symport, reversible | 3-(3-hydroxy-phenyl)propionate [extracellular space] + H+ [extracellular space] <-> 3-(3-hydroxy-phenyl)propionate [cytosol] + H+ [cytosol] | several | - | - | -
PPPNt2r: 3-phenylpropionate transport via proton symport, reversible | H+ [extracellular space] + Phenylpropanoate [extracellular space] <-> H+ [cytosol] + Phenylpropanoate [cytosol] | several | - | BLU64_RS15590 | -